EMBL GEMs Desulfobulbus elongatus DSM 2908: Amino acids and related molecules
Organism: Desulfobulbus elongatus DSM 2908
12 reactions and 5 genes.
The model file names no subsystems; reactions are grouped by the subsystem or pathway that their identifiers have in BiGG, VMH, KEGG or MetaCyc, so a group may be only a fragment of its pathway.

1. Tetrahydrodipicolinate acetyltransferase (APATi), EC 2.3.1.-, 2.3.1.89
   Acetyl-CoA + H2O + 2,3,4,5-Tetrahydrodipicolinate -> Coenzyme A + N Acetyl L 2 amino 6 oxopimelate  (cytosol)

2. Acetyl L L diaminopimelate aminotransferase (APTA1i)
   L-Glutamate + N Acetyl L 2 amino 6 oxopimelate -> 2-Oxoglutarate + N6 Acetyl LL 2 6 diaminopimelate  (cytosol)
   Genes: WP_028318497.1

3. N6 acetyl LL 2 6 diaminoheptanedioate amidohydrolase (ADPDA)
   H2O + N6 Acetyl LL 2 6 diaminopimelate <-> LL-2,6-Diaminoheptanedioate + Acetate  (cytosol)
   Genes: WP_084312462.1

4. Imidazoleglycerol phosphate dehydratase (IGPDH_1), EC 4.2.1.19
   D-erythro-1-(Imidazol-4-yl)glycerol 3-phosphate + H+ -> H2O + 3-(Imidazol-4-yl)-2-oxopropyl phosphate  (cytosol)
   Genes: WP_028318144.1

5. Histidinol phosphate transaminase (HSTPTr), EC 2.6.1.9
   L-Glutamate + 3-(Imidazol-4-yl)-2-oxopropyl phosphate -> 2-Oxoglutarate + H+ + L-Histidinol phosphate  (cytosol)
   Genes: WP_028317514.1

6. PSP D (PSP_D), EC 3.1.3.3
   H2O + D-O-Phosphoserine -> Phosphate + D-Serine  (cytosol)

7. O succinylhomoserine lyase  methanethiol (SHSL3), EC 4.2.99.9
   O-Succinyl-L-homoserine + Methanethiol -> H+ + L-Methionine + Succinate  (cytosol)

8. L methionine R oxide  H2O2 (METSR_R2)
   Hydrogen peroxide + L-Methionine -> H2O + L methionine R oxide  (cytosol)
   Genes: WP_028317435.1

9. L methionine R oxide reductase  trdrd (METSR_R1)
   Reduced thioredoxin + L methionine R oxide -> H2O + L-Methionine + Oxidized thioredoxin  (cytosol)
   Genes: WP_028317435.1

10. L methionine S oxide reductase  H2O2 (METSR_S2)
   Hydrogen peroxide + L-Methionine -> H2O + L Methionine S oxide  (cytosol)
   Genes: WP_028317435.1

11. L methionine S oxide reductase  trdrd (METSR_S1), EC 1.8.4.13, 1.8.4.14
   Reduced thioredoxin + L Methionine S oxide -> H2O + L-Methionine + Oxidized thioredoxin  (cytosol)
   Genes: WP_028317435.1

12. 2 keto 4 methylthiobutyrate transamination (UNK5)
   L-Aspartate + 2-keto-4-methylthiobutyrate -> L-Methionine + Oxaloacetate  (cytosol)

Genes: WP_084312462.1, WP_028318497.1, WP_028317514.1, WP_028318144.1, WP_028317435.1